Nucleotide Salvage Pathway in Sphingomonas adhaesiva NBRC 15099
Subsystem of EMBL GEMs Sphingomonas adhaesiva NBRC 15099, a genome-scale metabolic model of Sphingomonas adhaesiva NBRC 15099. It holds 75 reactions and 49 genes.
The model file names no subsystems; reactions are grouped by the subsystem or pathway that their identifiers have in BiGG, VMH, KEGG or MetaCyc, so a group may be only a fragment of its pathway.

1. Adenylate kinase, EC 2.7.4.3
   AMP + ATP <=> 2 ADP  (cytosol)
   Genes: WP_066706307.1

2. Adentylate kinase (GTP), EC 2.7.4.4
   AMP + GTP <=> ADP + GDP  (cytosol)
   Genes: WP_066706307.1

3. Adenylate cyclase, EC 4.6.1.1
   ATP => CAMP + Diphosphate  (cytosol)

4. 3',5'-cyclic-nucleotide phosphodiesterase, EC 3.1.4.53
   CAMP + H2O => AMP + H+  (cytosol)
   Genes: WP_066706321.1 or WP_066707713.1 or WP_066711525.1

5. AMP nucleosidase, EC 3.2.2.4
   AMP + H2O => Adenine + Alpha-D-Ribose 5-phosphate  (cytosol)
   Genes: WP_066484545.1

6. Adenine deaminase, EC 3.5.4.2
   Adenine + H+ + H2O => Hypoxanthine + Ammonium  (cytosol)
   Genes: WP_083956963.1

7. Hypoxanthine dehydrogenase, EC 1.17.1.4
   H2O + Hypoxanthine + NAD+ => H+ + NADH + Xanthine  (cytosol)
   Genes: WP_066710249.1 or WP_066710252.1 or WP_083956899.1 or WP_083956962.1 or (WP_066710704.1 and WP_083957048.1) or (WP_066706197.1 and WP_066710266.1 and WP_083956962.1)

8. Xanthine dehydrogenase, EC 1.17.1.4
   H2O + NAD+ + Xanthine => H+ + NADH + Urate  (cytosol)
   Genes: WP_066710249.1 or WP_066710252.1 or WP_083956899.1 or WP_083956962.1 or (WP_066710704.1 and WP_083957048.1) or (WP_066706197.1 and WP_066710266.1 and WP_083956962.1)

9. Purine-nucleoside phosphorylase (Deoxyinosine), EC 2.4.2.4
   Deoxyinosine + Phosphate <=> 2-Deoxy-D-ribose 1-phosphate + Hypoxanthine  (cytosol)

10. Deoxyuridine phosphorylase, EC 2.4.2.4
   Deoxyuridine + Phosphate <=> 2-Deoxy-D-ribose 1-phosphate + Uracil  (cytosol)

11. Purine-nucleoside phosphorylase (Deoxyguanosine), EC 2.4.2.4
   Deoxyguanosine + Phosphate <=> 2-Deoxy-D-ribose 1-phosphate + Guanine  (cytosol)

12. Guanine deaminase, EC 3.5.4.3
   Guanine + H+ + H2O => Ammonium + Xanthine  (cytosol)
   Genes: WP_066712233.1

13. Adenine phosphoribosyltransferase, EC 2.4.2.8
   Adenine + 5-Phospho-alpha-D-ribose 1-diphosphate => AMP + Diphosphate  (cytosol)
   Genes: WP_066708543.1

14. ATP amine hydrolysis (spontaneous), EC 3.5.4.18
   ATP + H+ + H2O => ITP + Ammonium  (cytosol)
   Genes: none (spontaneous)

15. Adentylate kinase (ITP)
   AMP + ITP <=> ADP + IDP  (cytosol)
   Genes: WP_066706307.1

16. Nucleoside triphosphate pyrophosphorylase (itp), EC 3.6.1.8
   H2O + ITP => H+ + IMP + Diphosphate  (cytosol)
   Genes: WP_066711696.1

17. 5'-nucleotidase (IMP), EC 3.1.3.5
   H2O + IMP => Inosine + Phosphate  (cytosol)
   Genes: WP_066712859.1

18. Inosine hydrolase, EC 3.2.2.8
   H2O + Inosine => Hypoxanthine + D-Ribose  (cytosol)
   Genes: WP_066712229.1

19. Cytosine deaminase, EC 3.5.4.1
   Cytosine + H+ + H2O => Ammonium + Uracil  (cytosol)
   Genes: WP_066711757.1

20. Cytidylate kinase (CMP), EC 2.7.4.25
   ATP + CMP <=> ADP + CDP  (cytosol)
   Genes: WP_066709086.1 or WP_066711663.1

21. Nucleoside-diphosphate kinase (ATP:CDP), EC 2.7.4.6
   ATP + CDP <=> ADP + CTP  (cytosol)
   Genes: WP_066707774.1

22. Nucleoside triphosphate pyrophosphorylase (ctp), EC 3.6.1.8
   CTP + H2O => CMP + H+ + Diphosphate  (cytosol)
   Genes: WP_066707511.1 or WP_066711727.1 or WP_083956865.1

23. Ribonucleoside-diphosphate reductase (CDP), EC 1.17.4.1
   CDP + Reduced thioredoxin => DCDP + H2O + Oxidized thioredoxin  (cytosol)
   Genes: WP_066708317.1

24. Cytidylate kinase (dCMP), EC 2.7.4.25
   ATP + DCMP <=> ADP + DCDP  (cytosol)
   Genes: WP_066709086.1 or WP_066711663.1

25. Nucleoside-diphosphate kinase (ATP:dCDP), EC 2.7.4.6
   ATP + DCDP <=> ADP + DCTP  (cytosol)
   Genes: WP_066707774.1

26. DCTP deaminase, EC 3.5.4.13
   DCTP + H+ + H2O => DUTP + Ammonium  (cytosol)
   Genes: WP_066709402.1

27. DUTP diphosphatase, EC 3.6.1.23
   DUTP + H2O => DUMP + H+ + Diphosphate  (cytosol)
   Genes: WP_066709176.1

28. 5'-nucleotidase (dUMP), EC 3.1.3.89
   DUMP + H2O => Deoxyuridine + Phosphate  (cytosol)
   Genes: WP_066712859.1

29. Deoxyuridine kinase (ATP:Deoxyuridine), EC 2.7.1.21
   ATP + Deoxyuridine => ADP + DUMP + H+  (cytosol)
   Genes: WP_066712792.1

30. Thymidylate synthase, EC 2.1.1.45
   DUMP + 5,10-Methylenetetrahydrofolate => 7,8-Dihydrofolate + DTMP  (cytosol)
   Genes: WP_083956828.1

31. DTMP kinase, EC 2.7.4.9
   ATP + DTMP <=> ADP + DTDP  (cytosol)
   Genes: WP_066707492.1

32. Nucleoside-diphosphate kinase (ATP:dTDP), EC 2.7.4.6
   ATP + DTDP <=> ADP + DTTP  (cytosol)
   Genes: WP_066707774.1

33. Nucleoside triphosphate pyrophosphorylase (dttp), EC 3.6.1.19
   DTTP + H2O => DTMP + H+ + Diphosphate  (cytosol)
   Genes: WP_066707511.1

34. 5'-nucleotidase (dTMP), EC 3.1.3.89
   DTMP + H2O => Phosphate + Thymidine  (cytosol)
   Genes: WP_066712859.1

35. Thymidine kinase (ATP:thymidine), EC 2.7.1.21
   ATP + Thymidine => ADP + DTMP + H+  (cytosol)
   Genes: WP_066712792.1

36. Nucleoside-diphosphate kinase (ATP:dUDP), EC 2.7.4.6
   ATP + DUDP <=> ADP + DUTP  (cytosol)
   Genes: WP_066707774.1

37. Nucleoside triphosphate pyrophosphorylase (dctp), EC 3.6.1.65
   DCTP + H2O => DCMP + H+ + Diphosphate  (cytosol)
   Genes: WP_066707511.1 or WP_066711727.1 or WP_083956865.1

38. 5'-nucleotidase (dCMP), EC 3.1.3.89
   DCMP + H2O => Deoxycytidine + Phosphate  (cytosol)
   Genes: WP_066712859.1

39. Diguanylate cyclase
   2 GTP => 2 Diphosphate + Cyclic diguanosine monophosphate  (cytosol)
   Genes: WP_066706321.1 or WP_066707516.1 or WP_066710103.1 or WP_066710646.1 or WP_066710914.1 or WP_066712676.1 or WP_083956833.1 or WP_083956893.1 or WP_083956959.1

40. GTP amine hydrolysis (spontaneous)
   GTP + H+ + H2O => Ammonium + XTP  (cytosol)
   Genes: none (spontaneous)

41. Nucleoside triphosphate pyrophosphorylase (xtp), EC 3.6.1.66
   H2O + XTP => H+ + Diphosphate + Xanthosine 5'-phosphate  (cytosol)
   Genes: WP_066711696.1

42. 5'-nucleotidase (XMP), EC 3.1.3.5
   H2O + Xanthosine 5'-phosphate => Phosphate + Xanthosine  (cytosol)
   Genes: WP_066712859.1

43. Xanthosine hydrolase, EC 3.2.2.1
   H2O + Xanthosine => D-Ribose + Xanthine  (cytosol)
   Genes: WP_066712229.1

44. Linear diguanylate phosphodiesterase
   H2O + 5-Phosphoguanylyl(3->5)guanosine => 2 GMP + H+  (cytosol)

45. Guanylate kinase (GMP:ATP), EC 2.7.4.8
   ATP + GMP <=> ADP + GDP  (cytosol)
   Genes: WP_066711343.1

46. 5'-nucleotidase (GMP), EC 3.1.3.5
   GMP + H2O => Guanosine + Phosphate  (cytosol)
   Genes: WP_066712859.1

47. Nucleoside-diphosphate kinase (ATP:GDP), EC 2.7.4.6
   ATP + GDP <=> ADP + GTP  (cytosol)
   Genes: WP_066707774.1

48. Nucleoside-diphosphate kinase (ATP:UDP), EC 2.7.4.6
   ATP + UDP <=> ADP + UTP  (cytosol)
   Genes: WP_066707774.1

49. Nucleoside triphosphate pyrophosphorylase (utp), EC 3.6.1.8
   H2O + UTP => H+ + Diphosphate + UMP  (cytosol)
   Genes: WP_066707511.1

50. 5'-nucleotidase (UMP), EC 3.1.3.5
   H2O + UMP => Phosphate + Uridine  (cytosol)
   Genes: WP_066711984.1 or WP_066712859.1

51. UMP kinase, EC 2.7.4.4
   ATP + UMP <=> ADP + UDP  (cytosol)
   Genes: WP_066709086.1 or WP_066711663.1

52. Nicotinate-nucleotide adenylyltransferase, EC 2.7.7.18
   ATP + H+ + Nicotinate D-ribonucleotide <=> Deamino-NAD+ + Diphosphate  (cytosol)
   Genes: WP_083957031.1

53. 5'-nucleotidase (CMP), EC 3.1.3.91
   CMP + H2O => Cytidine + Phosphate  (cytosol)
   Genes: WP_066711984.1 or WP_066712859.1

54. Cytidine deaminase, EC 3.5.4.5
   Cytidine + H+ + H2O => Ammonium + Uridine  (cytosol)
   Genes: WP_066706044.1

55. 5'-nucleotidase (AMP), EC 3.1.3.5
   AMP + H2O => Adenosine + Phosphate  (cytosol)
   Genes: WP_066712859.1

56. Adenosine deaminase, EC 3.5.4.4
   Adenosine + H+ + H2O => Inosine + Ammonium  (cytosol)
   Genes: WP_066712227.1 or WP_083956955.1

57. Adenosine kinase, EC 2.7.1.74
   Adenosine + ATP => ADP + AMP + H+  (cytosol)
   Genes: WP_066706307.1 or WP_066712990.1

58. Nucleoside triphosphate pyrophosphorylase (gtp), EC 3.6.1.8
   GTP + H2O => GMP + H+ + Diphosphate  (cytosol)
   Genes: WP_066707511.1

59. Nucleoside triphosphate pyrophosphorylase (atp), EC 3.6.1.8
   ATP + H2O => AMP + H+ + Diphosphate  (cytosol)
   Genes: WP_066707511.1

60. Ribonucleoside-diphosphate reductase (ADP), EC 1.17.4.1
   ADP + Reduced thioredoxin => DADP + H2O + Oxidized thioredoxin  (cytosol)
   Genes: WP_066708317.1

61. Deoxyadenylate kinase, EC 2.7.4.3
   ATP + DAMP <=> ADP + DADP  (cytosol)
   Genes: WP_066706307.1 or WP_083956772.1

62. Nucleoside-diphosphate kinase (ATP:dADP), EC 2.7.4.6
   ATP + DADP <=> ADP + DATP  (cytosol)
   Genes: WP_066707774.1

63. DATP amine hydrolysis (spontaneous)
   DATP + H+ + H2O => DITP + Ammonium  (cytosol)
   Genes: none (spontaneous)

64. Nucleoside triphosphate pyrophosphorylase (ditp), EC 3.6.1.66
   DITP + H2O => DIMP + H+ + Diphosphate  (cytosol)
   Genes: WP_066711696.1

65. 5'-nucleotidase (dIMP)
   DIMP + H2O => Deoxyinosine + Phosphate  (cytosol)
   Genes: WP_066712859.1

66. Nucleoside triphosphate pyrophosphorylase (datp), EC 3.6.1.19
   DATP + H2O => DAMP + H+ + Diphosphate  (cytosol)
   Genes: WP_066707511.1

67. 5'-nucleotidase (dAMP), EC 3.1.3.89
   DAMP + H2O => Deoxyadenosine + Phosphate  (cytosol)
   Genes: WP_066712859.1

68. Deoxyadenosine deaminase, EC 3.5.4.4
   Deoxyadenosine + H+ + H2O => Deoxyinosine + Ammonium  (cytosol)
   Genes: WP_066712227.1 or WP_083956955.1

69. Ribonucleoside-diphosphate reductase (GDP), EC 1.17.4.1
   GDP + Reduced thioredoxin => DGDP + H2O + Oxidized thioredoxin  (cytosol)
   Genes: WP_066708317.1

70. Deoxyguanylate kinase (dGMP:ATP), EC 2.7.4.8
   ATP + DGMP <=> ADP + DGDP  (cytosol)
   Genes: WP_066711343.1

71. Nucleoside-diphosphate kinase (ATP:dGDP), EC 2.7.4.6
   ATP + DGDP <=> ADP + DGTP  (cytosol)
   Genes: WP_066707774.1

72. Nucleoside triphosphate pyrophosphorylase (dgtp), EC 3.6.1.19
   DGTP + H2O => DGMP + H+ + Diphosphate  (cytosol)
   Genes: WP_066707511.1

73. 5'-nucleotidase (dGMP), EC 3.1.3.89
   DGMP + H2O => Deoxyguanosine + Phosphate  (cytosol)
   Genes: WP_066712859.1

74. Nucleoside triphosphate tripolyhydrolase, EC 3.1.5.1
   DGTP + H2O => Deoxyguanosine + Inorganic triphosphate  (cytosol)
   Genes: WP_066711753.1

75. Ribonucleoside-diphosphate reductase (UDP), EC 1.17.4.1
   Reduced thioredoxin + UDP => DUDP + H2O + Oxidized thioredoxin  (cytosol)
   Genes: WP_066708317.1